# Galactose metabolism - Providencia lanzhouensis
KEGG pathway plaz00052
Organism: Providencia lanzhouensis (Prokaryotes > Bacteria > Enterobacteria > Providencia)
Projected from a reference pathway through KEGG orthologs, so not all of it need apply to this organism.
Class: Metabolism > Carbohydrate metabolism

Galactose degradation, Leloir pathway, galactose => alpha-D-glucose-1P (module M00632, partly present)
(1) D-Galactose <=> alpha-D-Galactose (R10619, EC 5.1.3.3). Catalysed by aldose 1-epimerase: ACIH2S_13760.
(2) alpha-D-Galactose => alpha-D-Galactose 1-phosphate. Reaction R01092. No gene is listed for this step.
(3) alpha-D-Galactose 1-phosphate + UDP-glucose <=> UDP-alpha-D-galactose + D-Glucose 1-phosphate. Reaction R00955. No gene is listed for this step.
(4) UDP-alpha-D-galactose <=> UDP-glucose. UDP-glucose <=> UDP-alpha-D-galactose (R00291, EC 5.1.3.2). Catalysed by UDP-glucose 4-epimerase: galE (ACIH2S_19055).

Further reactions
  D-Tagatose 6-phosphate <=> D-Tagatose 1,6-bisphosphate. D-Tagatose 6-phosphate + ATP <=> D-Tagatose 1,6-bisphosphate + ADP (R03236, EC 2.7.1.11). Catalysed by 6-phosphofructokinase 1: pfkA (ACIH2S_18975).
  D-Tagatose 6-phosphate <=> D-Tagatose 1,6-bisphosphate. CTP + D-Tagatose 6-phosphate <=> CDP + D-Tagatose 1,6-bisphosphate (R03237, EC 2.7.1.11). Catalysed by 6-phosphofructokinase 1: pfkA.
  D-Tagatose 6-phosphate <=> D-Tagatose 1,6-bisphosphate. UTP + D-Tagatose 6-phosphate <=> UDP + D-Tagatose 1,6-bisphosphate (R03238, EC 2.7.1.11). Catalysed by 6-phosphofructokinase 1: pfkA.
  D-Tagatose 6-phosphate <=> D-Tagatose 1,6-bisphosphate. ITP + D-Tagatose 6-phosphate <=> IDP + D-Tagatose 1,6-bisphosphate (R03239, EC 2.7.1.11). Catalysed by 6-phosphofructokinase 1: pfkA.
  Sucrose => D-Glucose + D-Fructose. Sucrose + H2O <=> D-Fructose + D-Glucose (R00801, EC 3.2.1.20, 3.2.1.26). Catalysed by alpha-glucosidase: ACIH2S_17150; beta-fructofuranosidase: ACIH2S_16875.
  Raffinose => Melibiose. Raffinose + H2O <=> Melibiose + D-Fructose (R02410, EC 3.2.1.26). Catalysed by beta-fructofuranosidase: ACIH2S_16875.
  Stachyose => D-Gal alpha 1->6D-Gal alpha 1->6D-Glucose. Stachyose + H2O <=> D-Gal alpha 1->6D-Gal alpha 1->6D-Glucose + D-Fructose (R03635, EC 3.2.1.26). Catalysed by beta-fructofuranosidase: ACIH2S_16875.
  D-Glucose 1-phosphate <=> UDP-glucose. UTP + D-Glucose 1-phosphate <=> Diphosphate + UDP-glucose (R00289, EC 2.7.7.9). Catalysed by UTP--glucose-1-phosphate uridylyltransferase: galU (ACIH2S_10025).
  D-Glucose 1-phosphate <=> alpha-D-Glucose 6-phosphate (R00959, EC 5.4.2.2). Catalysed by phosphoglucomutase: pgm (ACIH2S_06430).
